Organism: Populus trichocarpa
Source: PlantGSEA

Genes (2):
- Potri.014G168700
- Potri.006G004400

Gene list: KEGG_ACETYL-COA_C-ACETYLTRANSFERASE
acetyl-CoA C-acetyltransferase
